UDP-alpha-D-xylose biosynthesis in Leptospira ilyithenensis

Class: Nucleotide-sugar biosynthesis. Proteins placed by automatic annotation (unreviewed entries).

Other members. Genes: EHS11_10530 (A0A4V6QMS9)
